Glycerol fermentation in Letharia columbiana

Class: Polyol metabolism. Proteins placed by automatic annotation (unreviewed entries).

Sub-pathway: glycerone phosphate from glycerol (oxidative route)
Step 2 of 2: glycerone kinase (EC 2.7.1.29); triokinase (EC 2.7.1.28). Genes: HO173_010228 (A0A8H6FMW6)
  dihydroxyacetone + ATP = dihydroxyacetone phosphate + ADP + H(+) [RHEA:15773]
  D-glyceraldehyde + ATP = D-glyceraldehyde 3-phosphate + ADP + H(+) [RHEA:13941]
